# Protein homeostasis > proteolysis > metallopeptidase activities > aminopeptidase activities > M24-class methionyl aminopeptidase (MAP1)

Organism: Zostera marina
Source: MapMan bin assignment (PLAZA 5.0)

Genes assigned to this bin (2):
- Zosma03g01330
- Zosma01g07210

Identifier: 19.4.5.6.1
Parent bin: Protein homeostasis > proteolysis > metallopeptidase activities > aminopeptidase activities
